One subsystem of EMBL GEMs Granulicella mallensis MP5ACTX8, a genome-scale metabolic model of Granulicella mallensis MP5ACTX8: 12 reactions and 16 genes.
The model file names no subsystems; reactions are grouped by the subsystem or pathway that their identifiers have in BiGG, VMH, KEGG or MetaCyc, so a group may be only a fragment of its pathway.

- L-Aspartate + ATP <=> 4-Phospho-L-aspartate + ADP in the cytosol. Aspartate kinase (EC 2.7.2.4), encoded by WP_014266852.1.
- L-Allo-threonine + NADP+ <=> L-2-Amino-3-oxobutanoate + H+ + NADPH in the cytosol. L-allo-threonine dehydrogenase (EC 1.1.1.381), encoded by WP_014264054.1 or WP_014265256.1.
- L-Homoserine + NADP+ <=> L-Aspartate 4-semialdehyde + H+ + NADPH in the cytosol. Homoserine dehydrogenase (NADPH) (EC 1.1.1.3), encoded by WP_014263958.1.
- L-Aspartate 4-semialdehyde + Pyruvate => 2,3-Dihydrodipicolinate + H+ + 2 H2O in the cytosol. Dihydrodipicolinate synthase, encoded by WP_014266859.1.
- 2,3-Dihydrodipicolinate + H+ + NADPH => NADP+ + 2,3,4,5-Tetrahydrodipicolinate in the cytosol. Dihydrodipicolinate reductase (NADPH) (EC 1.3.1.26), encoded by WP_014266853.1.
- H2O + Succinyl-CoA + 2,3,4,5-Tetrahydrodipicolinate => CoA + N-Succinyl-2-L-amino-6-oxoheptanedioate in the cytosol. Tetrahydrodipicolinate succinylase (EC 2.3.1.117), encoded by WP_014264721.1 or WP_014266700.1 or WP_014266863.1.
- 2-Oxoglutarate + N-Succinyl-LL-2,6-diaminoheptanedioate <=> L-Glutamate + N-Succinyl-2-L-amino-6-oxoheptanedioate in the cytosol. Succinyldiaminopimelate transaminase (EC 2.6.1.17), encoded by WP_014266386.1.
- ATP + L-Homoserine => ADP + H+ + O-Phospho-L-homoserine in the cytosol. Homoserine kinase (EC 2.7.1.39), encoded by WP_014265862.1.
- H2O + O-Phospho-L-homoserine => Phosphate + L-Threonine in the cytosol. Threonine synthase (EC 4.2.3.1), encoded by WP_014265863.1.
- H2O + N-Succinyl-LL-2,6-diaminoheptanedioate => LL-2,6-Diaminoheptanedioate + Succinate in the cytosol. Succinyl-diaminopimelate desuccinylase (EC 3.5.1.18), encoded by WP_014263282.1 or WP_014265622.1.
- LL-2,6-Diaminoheptanedioate <=> Meso-2,6-Diaminoheptanedioate in the cytosol. Diaminopimelate epimerase (EC 5.1.1.7), encoded by WP_014265348.1.
- Meso-2,6-Diaminoheptanedioate + H+ => CO2 + L-Lysine in the cytosol. Diaminopimelate decarboxylase (EC 4.1.1.20), encoded by WP_014266364.1.

Subsystem: Threonine and Lysine Metabolism